RNA polymerase in Magnetospirillum magneticum AMB-1

Genome GCF_000009985.1 (Alphaproteobacteria); 8 of 16 orthologous groups present.

- RpoA, DNA-directed RNA polymerase, alpha subunit/40 kD subunit (COG0202): AMB_RS15650 (WP_011385484.1, 338 aa)
- RpoB, DNA-directed RNA polymerase, beta subunit/140 kD subunit (COG0085): AMB_RS15815 (WP_011385506.1, 1391 aa)
- RpoC, DNA-directed RNA polymerase, beta' subunit/160 kD subunit (COG0086): AMB_RS23505 (WP_011385505.1, 1496 aa)
- RpoD, DNA-directed RNA polymerase, sigma subunit (sigma70/sigma32) (COG0568): AMB_RS03585 (WP_011383140.1, 679 aa), AMB_RS14115 (WP_011385185.1, 292 aa), AMB_RS16100 (WP_011385552.1, 296 aa)
- RpoE, DNA-directed RNA polymerase specialized sigma subunit, sigma24 family (COG1595): AMB_RS07525 (WP_011383900.1, 354 aa), AMB_RS08060 (WP_011384006.1, 171 aa), AMB_RS09285 (WP_011384239.1, 183 aa), AMB_RS13315 (WP_043744530.1, 168 aa), AMB_RS14160 (WP_148207416.1, 217 aa), AMB_RS17600 (WP_011385838.1, 288 aa)
- RpoN, DNA-directed RNA polymerase specialized sigma subunit, sigma54 homolog (COG1508): AMB_RS19925 (WP_011386291.1, 503 aa)
- RpoZ, DNA-directed RNA polymerase, subunit K/omega (COG1758): AMB_RS11395 (WP_011384650.1, 126 aa)
- FliA, DNA-directed RNA polymerase specialized sigma subunit (COG1191): AMB_RS08675 (WP_011384119.1, 363 aa)
Not found in this genome: RpoE (COG3343), RpoEps (COG5503), RpoF (COG1460), RPB5 (COG2012), RPB7 (COG1095), RPB9 (COG1594), RPB11 (COG1761), RPC10 (COG1996)
